Pathway: Phenylalanine metabolism - Tepidanaerobacter acetatoxydans Re1
KEGG pathway tep00360
Organism: Tepidanaerobacter acetatoxydans Re1 (Prokaryotes > Bacteria > Clostridia > Tepidanaerobacter)
Projected from a reference pathway through KEGG orthologs, so not all of it need apply to this organism.
Class: Metabolism > Amino acid metabolism

## Reactions
* Phenylacetic acid => Phenylacetyl-CoA. ATP + Phenylacetic acid + CoA <=> AMP + Diphosphate + Phenylacetyl-CoA (R02539, EC 6.2.1.30). Catalysed by phenylacetate-CoA ligase: TepRe1_0582, TepRe1_0727.
* (3S)-3-Hydroxyadipyl-CoA => 3-Oxoadipyl-CoA. (3S)-3-Hydroxyadipyl-CoA + NAD+ <=> 3-Oxoadipyl-CoA + NADH + H+ (R06941, EC 1.1.1.157). Catalysed by 3-hydroxybutyryl-CoA dehydrogenase: TepRe1_1952.
* trans-Cinnamate => Phenylpropanoate. Phenylpropanoate + NAD+ <=> trans-Cinnamate + NADH + H+ (R02252, EC 1.3.1.31). Catalysed by 2-enoate reductase: TepRe1_1963, TepRe1_1798.
* Phenylpyruvate <=> L-Phenylalanine. L-Phenylalanine + 2-Oxoglutarate <=> Phenylpyruvate + L-Glutamate (R00694, EC 2.6.1.1, 2.6.1.9). Catalysed by aspartate aminotransferase: TepRe1_1330; histidinol-phosphate aminotransferase: TepRe1_2041, TepRe1_0662.
* D-Phenylalanine <=> Phenylpyruvate. D-Phenylalanine + 2-Oxoglutarate <=> Phenylpyruvate + D-Glutamate (R01582, EC 2.6.1.21). Catalysed by D-alanine transaminase: TepRe1_0693.
* 2-Phenylacetamide => Phenylacetic acid. 2-Phenylacetamide + H2O <=> Phenylacetic acid + Ammonia (R02540, EC 3.5.1.4). Catalysed by amidase: TepRe1_0538.

## Compounds on the reference map, across all species
Pyruvate; Acetyl-CoA; Succinate; L-Phenylalanine; L-Tyrosine; Acetaldehyde; Succinyl-CoA; Fumarate; Phenylpyruvate; trans-Cinnamate; Benzoyl-CoA; Phenylacetyl-CoA; 2-Hydroxy-2,4-pentadienoate; Phenylacetaldehyde; 4-Hydroxyphenylacetate; 3-(2-Hydroxyphenyl)propanoate; trans-2-Hydroxycinnamate; alpha-Oxo-benzeneacetic acid; 3-Oxoadipyl-CoA; D-Phenylalanine; 2-Phenylacetamide; 2-Hydroxy-3-phenylpropenoate; N-Acetyl-L-phenylalanine; 4-Hydroxy-2-oxopentanoate; 3-(2,3-Dihydroxyphenyl)propanoate; Phenylacetylglutamine; 2-Hydroxy-6-oxonona-2,4-diene-1,9-dioate; Phenethylamine; 3-Hydroxyphenylacetate; Phenylacetylglycine; Phenyllactate; Phenylpropanoate; 2-Hydroxyphenylacetate; Phenylethyl alcohol; 2,6-Dihydroxyphenylacetate; Phenylacetic acid; 3-(3-Hydroxyphenyl)propanoic acid; cis-3-(Carboxy-ethyl)-3,5-cyclo-hexadiene-1,2-diol; trans-3-Hydroxycinnamate; cis-3-(3-Carboxyethenyl)-3,5-cyclohexadiene-1,2-diol; trans-2,3-Dihydroxycinnamate; 2-Hydroxy-6-ketononatrienedioate; 5-Carboxy-2-pentenoyl-CoA; (3S)-3-Hydroxyadipyl-CoA; Phenylglyoxylyl-CoA; 3-Oxo-5,6-dehydrosuberyl-CoA; 3-Oxo-5,6-dehydrosuberyl-CoA semialdehyde; 2-Oxepin-2(3H)-ylideneacetyl-CoA; 2-(1,2-Epoxy-1,2-dihydrophenyl)acetyl-CoA

## Related pathways
* Glycolysis / Gluconeogenesis; Citrate cycle (TCA cycle); Tyrosine metabolism; Benzoate degradation; Phenylalanine, tyrosine and tryptophan biosynthesis; Styrene degradation
